A KEGG organism pathway
Organism: Gloeobacter kilaueensis (Prokaryotes > Bacteria > Cyanobacteriota > Gloeobacter)
Genes are placed on KEGG's reference pathway by orthology. The organism may not use every step.

Genes
* mfd (GKIL_2516): transcription-repair coupling factor [K03723; EC 5.6.2.4]
* uvrA (GKIL_0987): excinuclease ABC subunit A [K03701]
* uvrB (GKIL_2320): excinuclease ABC subunit B [K03702]
* uvrC (GKIL_4171): excinuclease ABC subunit C [K03703]
* uvrC (GKIL_1191): excinuclease ABC subunit C [K03703]
* uvrD (GKIL_3122): ATP-dependent DNA helicase PcrA [K03657; EC 5.6.2.4]
* uvrD (GKIL_1531): UvrD/REP helicase [K03657; EC 5.6.2.4]
* ligA (GKIL_3584): NAD-dependent DNA ligase LigA [K01972; EC 6.5.1.2]

The pathway described above: Nucleotide excision repair - Gloeobacter kilaueensis
KEGG pathway glj03420
Class: Genetic Information Processing > Replication and repair
